Organism: Alteromonas hispanica. Proteins placed by automatic annotation (unreviewed entries).

Sub-pathway: CTP from cytidine
Step 1 of 3: uridine/cytidine kinase (EC 2.7.1.48). Genes: GTW09_14680 (A0A6L9MX20)
  cytidine + ATP = CMP + ADP + H(+) [RHEA:24674]
  uridine + ATP = UMP + ADP + H(+) [RHEA:16825]

Pathway: CTP biosynthesis via salvage pathway (pyrimidine metabolism) in Alteromonas hispanica.
